A KEGG organism pathway
Organism: Lentzea sp. JNUCC 0626 (Prokaryotes > Bacteria > Actinomycetota > Lentzea)
The steps and any description are KEGG's general ones. This genome's genes are matched to them by orthology.
Only part of this genome's gene assignments is listed here.

Genes:
  secG (JNUCC0626_00055): preprotein translocase subunit SecG [K03075]

This pathway is Bacterial secretion system - Lentzea sp. JNUCC 0626.
KEGG pathway lent03070
Class: Environmental Information Processing > Membrane transport

Gram-negative bacteria secrete a wide range of proteins whose functions include biogenesis of organelles, such as pilli and flagella, nutrient acquisition, virulence, and efflux of drugs and other toxins. Six distinct secretion systems have been shown to mediate protein export through the inner and outer membranes of Gram-negative bacteria. These pathways are highly conserved throughout the Gram-negative bacterial species. In Gram-positive bacteria, secreted proteins are commonly translocated across the single membrane by the Sec pathway or the two-arginine (Tat) pathway.
